Phytic acid biosynthesis

Organism: Brassica napus
Source: Plant Reactome R-BNA-9640027; GO: myo-inositol hexakisphosphate biosynthetic process (GO:0010264)

Inferred computationally, by protein orthology, from the curated rice pathway; names of forms and residue numbers follow that pathway's proteins.

Parent pathway: Secondary metabolism
Child pathways:
- Phytic acid biosynthesis (lipid-independent)

Members (sub-pathways included) (26): GSBRNA2T00002238001, GSBRNA2T00032843001, GSBRNA2T00033097001, GSBRNA2T00040075001, GSBRNA2T00046599001, GSBRNA2T00068996001, GSBRNA2T00069156001, GSBRNA2T00078209001, GSBRNA2T00099925001, GSBRNA2T00103926001, GSBRNA2T00121262001, GSBRNA2T00130133001, GSBRNA2T00130757001, GSBRNA2T00135919001, GSBRNA2T00143532001, GSBRNA2T00155062001, LOC106353425, LOC106361132, LOC106371954, LOC106375926, LOC106387691, LOC106396055, LOC106396135, LOC106416255, LOC106441157, LOC111204326